EMBL GEMs Herbaspirillum chlorophenolicum CPW301: Putative Transporters
Organism: Herbaspirillum chlorophenolicum CPW301
3 reactions and 2 genes.
The model file names no subsystems; reactions are grouped by the subsystem or pathway that their identifiers have in BiGG, VMH, KEGG or MetaCyc, so a group may be only a fragment of its pathway.

- Cyanate [extracellular space] + H+ [extracellular space] => Cyanate [cytosol] + H+ [cytosol]. Cyanate transport via proton symport, encoded by WP_082221351.1.
- D-Galactarate [extracellular space] + H+ [extracellular space] <=> D-Galactarate [cytosol] + H+ [cytosol]. D-galactarte transport via proton symport, reversible, encoded by WP_050466084.1.
- D-Glucarate [extracellular space] + H+ [extracellular space] <=> D-Glucarate [cytosol] + H+ [cytosol]. D-glucarate transport via proton symport, reversible, encoded by WP_050466084.1.